One subsystem of EMBL GEMs Anaerocolumna jejuensis DSM 15929, a genome-scale metabolic model of Anaerocolumna jejuensis DSM 15929: 4 reactions and 6 genes.
The model file names no subsystems; reactions are grouped by the subsystem or pathway that their identifiers have in BiGG, VMH, KEGG or MetaCyc, so a group may be only a fragment of its pathway.

1. Malic enzyme (NAD), EC 1.1.1.39
   L-Malate + NAD+ -> CO2 + NADH + Pyruvate  (cytosol)
   Genes: WP_073274509.1 or WP_073279226.1

2. Malic enzyme (NADP), EC 1.1.1.40
   L-Malate + NADP+ -> CO2 + NADPH + Pyruvate  (cytosol)
   Genes: WP_073274509.1 or WP_073279226.1

3. Inorganic diphosphatase, EC 3.6.1.1
   H2O + Diphosphate -> H+ + 2 Phosphate  (cytosol)
   Genes: WP_073276004.1 or WP_073276254.1 or WP_073277671.1 or WP_084124273.1

4. Inorganic triphosphatase, EC 3.6.1.25
   H2O + Inorganic triphosphate -> H+ + Phosphate + Diphosphate  (cytosol)
   Genes: WP_084124273.1

Subsystem: Anaplerotic Reactions